One subsystem of EMBL GEMs Bacillus acidicola FJAT 2406, a genome-scale metabolic model of Bacillus acidicola FJAT 2406: 4 reactions and 1 gene.
The model file names no subsystems; reactions are grouped by the subsystem or pathway that their identifiers have in BiGG, VMH, KEGG or MetaCyc, so a group may be only a fragment of its pathway.

reaction | equation | compartment | EC | gene rule | PMID
Nitric oxide dioxygenase | NADH + 2 Nitric oxide + 2 O2 -> H+ + NAD+ + 2 Nitrate | cytosol | 1.14.12.17 | WP_066268987.1 | -
Nitric oxide dioxygenase | NADPH + 2 Nitric oxide + 2 O2 -> H+ + NADP+ + 2 Nitrate | cytosol | 1.14.12.17 | WP_066268987.1 | -
Nitrite Reductase (Ubiquinole-8, periplasm) | 3 Ubiquinol-8 [cytosol] + 2 H+ [periplasm] + Nitrite [periplasm] -> 3 Ubiquinone-8 [cytosol] + 2 H2O [periplasm] + Ammonium [periplasm] | several | - | - | -
Nitrite Reductase (Menaquinole-8, periplasm) | 3 Menaquinol 8 [cytosol] + 2 H+ [periplasm] + Nitrite [periplasm] -> 3 Menaquinone 8 [cytosol] + 2 H2O [periplasm] + Ammonium [periplasm] | several | - | - | -

Subsystem: Nitrogen metabolism